# Propanoate metabolism - Desulfatibacillum aliphaticivorans
KEGG pathway dal00640
Organism: Desulfatibacillum aliphaticivorans (Prokaryotes > Bacteria > Thermodesulfobacteriota > Desulfatibacillum)
Genes are placed on KEGG's reference pathway by orthology. The organism may not use every step.
Class: Metabolism > Carbohydrate metabolism

[Propanoyl-CoA metabolism, propanoyl-CoA => succinyl-CoA (module M00741, partly present)]
(1) Propanoyl-CoA => (S)-Methylmalonyl-CoA. Reaction R01859. No gene is listed for this step.
(2) (S)-Methylmalonyl-CoA <=> (R)-Methylmalonyl-CoA. (R)-Methylmalonyl-CoA <=> (S)-Methylmalonyl-CoA (R02765, EC 5.1.99.1). Catalysed by methylmalonyl-CoA/ethylmalonyl-CoA epimerase: Dalk_3779.
(3) (R)-Methylmalonyl-CoA <=> Succinyl-CoA (R00833, EC 5.4.99.2). Catalysed by methylmalonyl-CoA mutase: Dalk_0220, Dalk_0221; methylmalonyl-CoA mutase, N-terminal domain: Dalk_1725, Dalk_4171; methylmalonyl-CoA mutase, C-terminal domain: Dalk_1724, Dalk_4170.

[Further reactions]
* (Z)-But-2-ene-1,2,3-tricarboxylate <=> (2S,3R)-3-Hydroxybutane-1,2,3-tricarboxylate. (2S,3R)-3-Hydroxybutane-1,2,3-tricarboxylate <=> (Z)-But-2-ene-1,2,3-tricarboxylate + H2O (R04425, EC 4.2.1.99). Catalysed by aconitate hydratase A / 2-methylisocitrate dehydratase: Dalk_3952.
* Propanoyl-CoA <=> Propionyladenylate. Propionyladenylate + CoA <=> AMP + Propanoyl-CoA (R00926, EC 6.2.1.1, 6.2.1.17). Catalysed by acetyl-CoA synthetase: Dalk_2329; propionyl-CoA synthetase: Dalk_3640.
* Propionyladenylate <=> Propanoate. ATP + Propanoate <=> Diphosphate + Propionyladenylate (R01354, EC 6.2.1.1, 6.2.1.17). Catalysed by acetyl-CoA synthetase: Dalk_2329; propionyl-CoA synthetase: Dalk_3640.
* Propanoate <=> Propanoyl-CoA. ATP + Propanoate + CoA <=> ADP + Orthophosphate + Propanoyl-CoA (R00920, EC 6.2.1.13). Catalysed by acetate---CoA ligase (ADP-forming) subunit alpha: Dalk_1142, Dalk_3032, Dalk_4685; acetate---CoA ligase (ADP-forming) subunit beta: Dalk_0307; acetate---CoA ligase (ADP-forming): Dalk_1024.
* Propanoate <=> Propanoyl phosphate. ATP + Propanoate <=> ADP + Propanoyl phosphate (R01353, EC 2.7.2.1). Catalysed by acetate kinase: Dalk_3906, Dalk_4983.
* Acetyl-CoA => Malonyl-CoA. ATP + Acetyl-CoA + HCO3- <=> ADP + Orthophosphate + Malonyl-CoA (R00742, EC 6.4.1.2). Catalysed by acetyl-CoA carboxylase, biotin carboxylase subunit: Dalk_2550; acetyl-CoA carboxylase biotin carboxyl carrier protein: Dalk_2549, Dalk_2659.
* Succinate <=> Succinyl-CoA. ATP + Succinate + CoA <=> ADP + Orthophosphate + Succinyl-CoA (R00405, EC 6.2.1.5). Catalysed by succinyl-CoA synthetase alpha subunit: Dalk_3784; succinyl-CoA synthetase beta subunit: Dalk_3783.
* Methylglyoxal => Hydroxyacetone. Methylglyoxal + NADPH + H+ <=> Hydroxyacetone + NADP+ (R02528, EC 1.1.1.-). Catalysed by NADP-dependent alcohol dehydrogenase: Dalk_4698.
* Hydroxyacetone => Propane-1,2-diol. Propane-1,2-diol + NAD+ <=> Hydroxyacetone + NADH + H+ (R10717, EC 1.1.1.6). Catalysed by glycerol dehydrogenase: Dalk_0861.
* (S)-Lactaldehyde <=> Methylglyoxal. (S)-Lactaldehyde + NAD+ <=> Methylglyoxal + NADH + H+ (R10715, EC 1.1.1.6). Catalysed by glycerol dehydrogenase: Dalk_0861.
* Propane-1,2-diol => Propanal. Propane-1,2-diol <=> Propanal + H2O (R02376, EC 4.2.1.28). Catalysed by propanediol dehydratase large subunit: Dalk_4999; propanediol dehydratase medium subunit: Dalk_4998; propanediol dehydratase small subunit: Dalk_4997.
* Propanal => Propanoyl-CoA. Propanal + NAD+ + CoA <=> Propanoyl-CoA + NADH + H+ (R09097, EC 1.2.1.87). Catalysed by propionaldehyde dehydrogenase: Dalk_4987.
